Pathway: Fluorobenzoate degradation - Streptomyces lincolnensis
KEGG pathway sls00364
Organism: Streptomyces lincolnensis (Prokaryotes > Bacteria > Actinomycetota > Streptomyces)
Genes are placed on KEGG's reference pathway by orthology. The organism may not use every step.
Class: Metabolism > Xenobiotics biodegradation and metabolism

Reactions
  2-Bromomaleylacetate => 2-Maleylacetate. 2-Bromomaleylacetate + NADH + H+ <=> 2-Maleylacetate + NAD+ + Bromide (R07781, EC 1.3.1.32). Catalysed by maleylacetate reductase: SLINC_1034.
  Bromoxynil => 3,5-Dibromo-4-hydroxybenzamide. Bromoxynil + H2O <=> 3,5-Dibromo-4-hydroxybenzamide (R07780, EC 4.2.1.84). Catalysed by nitrile hydratase subunit alpha: SLINC_3328; nitrile hydratase subunit beta: SLINC_3329.
  5-Fluoromuconolactone => 2-Maleylacetate. 5-Fluoromuconolactone + H2O <=> 2-Maleylacetate + Hydrofluoric acid (R08120, EC 3.1.1.45). Catalysed by carboxymethylenebutenolidase: SLINC_8545.
  4-Fluoromuconolactone => 2-Maleylacetate. 4-Fluoromuconolactone + H2O <=> 2-Maleylacetate + Hydrofluoric acid (R08121, EC 3.1.1.45). Catalysed by carboxymethylenebutenolidase: SLINC_8545.
